L-proline biosynthesis in Paraburkholderia caballeronis

Class: Amino-acid biosynthesis. Proteins placed by automatic annotation (unreviewed entries).

Sub-pathway: L-glutamate 5-semialdehyde from L-glutamate
Step 1 of 2: glutamate 5-kinase (EC 2.7.2.11). Genes: proB (SAMN05192542_107252, A0A1H7Q077)
  L-glutamate + ATP = L-glutamyl 5-phosphate + ADP [RHEA:14877]
Step 2 of 2: glutamate-5-semialdehyde dehydrogenase (EC 1.2.1.41). Genes: proA (SAMN05192542_102535, A0A1H7I4F9)
  L-glutamate 5-semialdehyde + phosphate + NADP(+) = L-glutamyl 5-phosphate + NADPH + H(+) [RHEA:19541]

Sub-pathway: L-proline from L-glutamate 5-semialdehyde
Step 1 of 1: pyrroline-5-carboxylate reductase (EC 1.5.1.2). Genes: proC (SAMN05192542_102603, A0A1H7I881)
  L-proline + NADP(+) = (S)-1-pyrroline-5-carboxylate + NADPH + 2 H(+) [RHEA:14109]
  L-proline + NAD(+) = (S)-1-pyrroline-5-carboxylate + NADH + 2 H(+) [RHEA:14105]
